L-tryptophan biosynthesis in Anabaenopsis elenkinii CCIBt3563

Class: Amino-acid biosynthesis. Proteins placed by automatic annotation (unreviewed entries).

Sub-pathway: L-tryptophan from chorismate
Step 1 of 5: anthranilate synthase (EC 4.1.3.27). Genes: trpE (IM676_06665, A0A7S6U6M3)
  chorismate + L-glutamine = anthranilate + pyruvate + L-glutamate + H(+) [RHEA:21732]
Step 2 of 5: anthranilate phosphoribosyltransferase (EC 2.4.2.18). Genes: trpD (IM676_15710, A0A7S6RC73)
  N-(5-phospho-beta-D-ribosyl)anthranilate + diphosphate = 5-phospho-alpha-D-ribose 1-diphosphate + anthranilate [RHEA:11768]
Step 3 of 5: phosphoribosylanthranilate isomerase (EC 5.3.1.24). Genes: trpF (IM676_14775, A0A7U3NMB5)
  N-(5-phospho-beta-D-ribosyl)anthranilate = 1-(2-carboxyphenylamino)-1-deoxy-D-ribulose 5-phosphate [RHEA:21540]
Step 4 of 5: indole-3-glycerol-phosphate synthase (EC 4.1.1.48). Genes: trpC (IM676_16370, A0A7S6RCF5), trpC (IM676_07520, A0A7S6RFS3)
  1-(2-carboxyphenylamino)-1-deoxy-D-ribulose 5-phosphate + H(+) = (1S,2R)-1-C-(indol-3-yl)glycerol 3-phosphate + CO2 + H2O [RHEA:23476]
Step 5 of 5: tryptophan synthase (EC 4.2.1.20). Genes: trpB (IM676_17380, A0A7S6RCF4), trpA (IM676_04410, A0A7S6REW3)
  (1S,2R)-1-C-(indol-3-yl)glycerol 3-phosphate + L-serine = D-glyceraldehyde 3-phosphate + L-tryptophan + H2O [RHEA:10532]
